Alpha-ribazole biosynthesis in Cupriavidus agavae

Class: Nucleoside biosynthesis. Proteins placed by automatic annotation (unreviewed entries).

Sub-pathway: alpha-ribazole from 5,6-dimethylbenzimidazole
Step 1 of 2: nicotinate-nucleotide--dimethylbenzimidazole phosphoribosyltransferase (EC 2.4.2.21). Genes: cobT (EV147_0282, A0A4Q7S4G7)
  5,6-dimethylbenzimidazole + nicotinate beta-D-ribonucleotide = alpha-ribazole 5'-phosphate + nicotinate + H(+) [RHEA:11196]
